Glycosphingolipid biosynthesis - lacto and neolacto series - Apaloderma vittatum (bar-tailed trogon)
KEGG pathway avit00601
Organism: Apaloderma vittatum (bar-tailed trogon) (Eukaryotes > Animals > Birds > other Telluraves)
The steps and any description are KEGG's general ones. This genome's genes are matched to them by orthology.
Only part of this genome's gene assignments is listed here.
Class: Metabolism > Glycan biosynthesis and metabolism

Glycosphingolipid biosynthesis, lacto-series, LacCer => Lc4Cer (module M00070, complete in this genome)
1. Lactosylceramide => Lc3Cer. UDP-N-acetyl-D-glucosamine + Lactosylceramide <=> UDP + Lc3Cer (R05971, EC 2.4.1.206). Catalysed by beta-1,3-N-acetylglucosaminyltransferase 5: B3GNT5 (104273160).
2. Lc3Cer => Lc4Cer. UDP-D-galactose + Lc3Cer <=> UDP + Lc4Cer (R06006, EC 2.4.1.86). Catalysed by beta-1,3-galactosyltransferase 5: B3GALT5 (104276648); beta-1,3-galactosyltransferase 1: B3GALT1 (104277315); beta-1,3-galactosyltransferase 2: B3GALT2 (104280085).

Further reactions
* Lc3Cer => Paragloboside. UDP-D-galactose + Lc3Cer <=> UDP + Paragloboside (R05977, EC 2.4.1.275, 2.4.1.-). Catalysed by beta-1,4-galactosyltransferase 1: 104277655; beta-1,4-galactosyltransferase 2: 104279104; beta-1,4-galactosyltransferase 3: B4GALT3 (104278919); beta-1,4-galactosyltransferase 4: B4GALT4 (104278920).
* Lc4Cer => 3'-isoLM1. CMP-N-acetylneuraminate + Lc4Cer <=> CMP + 3'-isoLM1 (R06153, EC 2.4.3.6). Catalysed by N-acetyllactosaminide alpha-2,3-sialyltransferase (sialyltransferase 6): ST3GAL3 (104275933); beta-galactoside alpha-2,3-sialyltransferase (sialyltransferase 4C): ST3GAL4 (104270014).
* 3'-isoLM1 => Fuc-3'-isoLM1. GDP-L-fucose + 3'-isoLM1 <=> GDP + Fuc-3'-isoLM1 (R06165, EC 2.4.1.65). Catalysed by galactoside 3(4)-fucosyltransferase 3: 104275898.
* Lc4Cer => Fuc-Lc4Cer. GDP-L-fucose + Lc4Cer <=> GDP + Fuc-Lc4Cer (R06155, EC 2.4.1.65). Catalysed by galactoside 3(4)-fucosyltransferase 3: 104275898.
* IV2Fuc-Lc4Cer => IV2Fuc,III4Fuc-Lc4Cer. GDP-L-fucose + IV2Fuc-Lc4Cer <=> GDP + IV2Fuc,III4Fuc-Lc4Cer (R06163, EC 2.4.1.65). Catalysed by galactoside 3(4)-fucosyltransferase 3: 104275898.
* IV2Fuc-Lc4Cer => Type IA glycolipid. UDP-N-acetyl-D-galactosamine + IV2Fuc-Lc4Cer <=> UDP + Type IA glycolipid (R06167, EC 2.4.1.40). Catalysed by histo-blood group ABO system transferase: 104272769.
* Type IA glycolipid => ALeb glycolipid. GDP-L-fucose + Type IA glycolipid <=> GDP + ALeb glycolipid (R06162, EC 2.4.1.65). Catalysed by galactoside 3(4)-fucosyltransferase 3: 104275898.
* IV2Fuc-Lc4Cer => Type IB glycolipid. UDP-D-galactose + IV2Fuc-Lc4Cer <=> UDP + Type IB glycolipid (R06168, EC 2.4.1.37). Catalysed by histo-blood group ABO system transferase: 104272769.
* Type IB glycolipid => BLeb glycolipid. GDP-L-fucose + Type IB glycolipid <=> GDP + BLeb glycolipid (R06164, EC 2.4.1.65). Catalysed by galactoside 3(4)-fucosyltransferase 3: 104275898.
* Paragloboside => nLc5Cer. UDP-N-acetyl-D-glucosamine + Paragloboside <=> UDP + nLc5Cer (R05975, EC 2.4.1.149). Catalysed by N-acetyllactosaminide beta-1,3-N-acetylglucosaminyltransferase: B3GNT2 (104272031); beta-1,3-N-acetylglucosaminyltransferase 3: 104271044.
* nLc5Cer => nLc6Cer. UDP-D-galactose + nLc5Cer <=> UDP + nLc6Cer (R06033, EC 2.4.1.-). Catalysed by beta-1,4-galactosyltransferase 1: 104277655; beta-1,4-galactosyltransferase 3: B4GALT3; beta-1,4-galactosyltransferase 4: B4GALT4.
* nLc6Cer => nLc7Cer. UDP-N-acetyl-D-glucosamine + nLc6Cer <=> UDP + nLc7Cer (R05974, EC 2.4.1.149). Catalysed by N-acetyllactosaminide beta-1,3-N-acetylglucosaminyltransferase: B3GNT2; beta-1,3-N-acetylglucosaminyltransferase 3: 104271044.
* VI2Fuc-nLc6 => (Gal)3 (Glc)1 (GlcNAc)2 (LFuc)2 (Cer)1. GDP-L-fucose + VI2Fuc-nLc6 <=> GDP + G00081 (R06076, EC 2.4.1.152, 2.4.1.65). Catalysed by galactoside 3(4)-fucosyltransferase 3: 104275898; 4-galactosyl-N-acetylglucosaminide 3-alpha-L-fucosyltransferase: FUT9 (104275377).
* (Gal)3 (Glc)1 (GlcNAc)2 (LFuc)2 (Cer)1 => Trifucosyl Lewis y. GDP-L-fucose + G00081 <=> GDP + Trifucosyl Lewis y (R06227, EC 2.4.1.152, 2.4.1.65). Catalysed by galactoside 3(4)-fucosyltransferase 3: 104275898; 4-galactosyl-N-acetylglucosaminide 3-alpha-L-fucosyltransferase: FUT9.
* VI2Fuc-nLc6 => (Gal)4 (Glc)1 (GlcNAc)2 (LFuc)1 (Cer)1. UDP-D-galactose + VI2Fuc-nLc6 <=> UDP + G00083 (R06190, EC 2.4.1.37). Catalysed by histo-blood group ABO system transferase: 104272769.
* VI2Fuc-nLc6 => (Gal)3 (GalNAc)1 (Glc)1 (GlcNAc)2 (LFuc)1 (Cer)1. UDP-N-acetyl-D-galactosamine + VI2Fuc-nLc6 <=> UDP + G00072 (R06193, EC 2.4.1.40). Catalysed by histo-blood group ABO system transferase: 104272769.
* nLc6Cer => VI3NeuAc-nLc6Cer. CMP-N-acetylneuraminate + nLc6Cer <=> CMP + VI3NeuAc-nLc6Cer (R06037, EC 2.4.3.6). Catalysed by N-acetyllactosaminide alpha-2,3-sialyltransferase (sialyltransferase 10): ST3GAL6 (104277542).
* nLc6Cer => V3Fuc-nLc6Cer. GDP-L-fucose + nLc6Cer <=> GDP + V3Fuc-nLc6Cer (R06038, EC 2.4.1.152, 2.4.1.65). Catalysed by galactoside 3(4)-fucosyltransferase 3: 104275898; 4-galactosyl-N-acetylglucosaminide 3-alpha-L-fucosyltransferase: FUT9.
* V3Fuc-nLc6Cer => V3Fuc,III3Fuc-nLc6Cer. GDP-L-fucose + V3Fuc-nLc6Cer <=> GDP + V3Fuc,III3Fuc-nLc6Cer (R06221, EC 2.4.1.152, 2.4.1.65). Catalysed by galactoside 3(4)-fucosyltransferase 3: 104275898; 4-galactosyl-N-acetylglucosaminide 3-alpha-L-fucosyltransferase: FUT9.
* nLc6Cer => (Gal)3 (Glc)1 (GlcNAc)3 (Cer)1. UDP-N-acetyl-D-glucosamine + nLc6Cer <=> UDP + G00077 (R06189, EC 2.4.1.150). Catalysed by N-acetyllactosaminide beta-1,6-N-acetylglucosaminyltransferase: GCNT2 (104276295).
* nLc6Cer => III3Fuc-nLc6Cer. GDP-L-fucose + nLc6Cer <=> GDP + III3Fuc-nLc6Cer (R06230, EC 2.4.1.152, 2.4.1.65). Catalysed by galactoside 3(4)-fucosyltransferase 3: 104275898; 4-galactosyl-N-acetylglucosaminide 3-alpha-L-fucosyltransferase: FUT9.
* Type II B antigen => III3,IV2Fuca,IV3Gala-nLc4-Cer. Type II B antigen + GDP-L-fucose <=> III3,IV2Fuca,IV3Gala-nLc4-Cer + GDP (R13174, EC 2.4.1.65). Catalysed by galactoside 3(4)-fucosyltransferase 3: 104275898.
* IV2Fuc-nLc4Cer => Type II B antigen. UDP-D-galactose + IV2Fuc-nLc4Cer <=> UDP + Type II B antigen (R06029, EC 2.4.1.37). Catalysed by histo-blood group ABO system transferase: 104272769.
* IV2Fuc-nLc4Cer => III3,IV2Fuc-nLc4Cer. GDP-L-fucose + IV2Fuc-nLc4Cer <=> GDP + III3,IV2Fuc-nLc4Cer (R06095, EC 2.4.1.152, 2.4.1.65). Catalysed by galactoside 3(4)-fucosyltransferase 3: 104275898; 4-galactosyl-N-acetylglucosaminide 3-alpha-L-fucosyltransferase: FUT9.
* IV2Fuc-nLc4Cer => Type II A antigen. UDP-N-acetyl-D-galactosamine + IV2Fuc-nLc4Cer <=> UDP + Type II A antigen (R06187, EC 2.4.1.40). Catalysed by histo-blood group ABO system transferase: 104272769.
* Type II A antigen => III3,IV2Fuca,IV3GalNAca-nLc4-Cer. Type II A antigen + GDP-L-fucose <=> III3,IV2Fuca,IV3GalNAca-nLc4-Cer + GDP (R13173, EC 2.4.1.65). Catalysed by galactoside 3(4)-fucosyltransferase 3: 104275898.
* Paragloboside => III3Fuc-nLc4Cer. GDP-L-fucose + Paragloboside <=> GDP + III3Fuc-nLc4Cer (R06025, EC 2.4.1.152, 2.4.1.65). Catalysed by galactoside 3(4)-fucosyltransferase 3: 104275898; 4-galactosyl-N-acetylglucosaminide 3-alpha-L-fucosyltransferase: FUT9.
* Paragloboside => Sialyl-3-paragloboside. CMP-N-acetylneuraminate + Paragloboside <=> CMP + Sialyl-3-paragloboside (R06026, EC 2.4.3.6). Catalysed by N-acetyllactosaminide alpha-2,3-sialyltransferase (sialyltransferase 10): ST3GAL6.
* Sialyl-3-paragloboside => IV3NeuAc,III3Fuc-nLc4Cer. GDP-L-fucose + Sialyl-3-paragloboside <=> GDP + IV3NeuAc,III3Fuc-nLc4Cer (R06075, EC 2.4.1.65, 2.4.1.-). Catalysed by galactoside 3(4)-fucosyltransferase 3: 104275898; galactoside alpha-1,3-fucosyltransferase 7: 104279627.
* Paragloboside => IV4Gala-nLc4-Cer. UDP-D-galactose + Paragloboside <=> UDP + IV4Gala-nLc4-Cer (R11375, EC 2.4.1.228). Catalysed by lactosylceramide 4-alpha-galactosyltransferase: 104268901.
* Paragloboside => PX2. UDP-N-acetyl-D-galactosamine + Paragloboside <=> UDP + PX2 (R11378, EC 2.4.1.79). Catalysed by galactosylgalactosylglucosylceramide beta-D-acetylgalactosaminyltransferase: B3GALNT1 (104270872).
* Type IIIH glycolipid => Type IIIA glycolipid. UDP-N-acetyl-D-galactosamine + Type IIIH glycolipid <=> UDP + Type IIIA glycolipid (R06197, EC 2.4.1.40). Catalysed by histo-blood group ABO system transferase: 104272769.
* nLc8Cer => (Gal)4 (Glc)1 (GlcNAc)3 (LFuc)1 (Cer)1. GDP-L-fucose + nLc8Cer <=> GDP + G00084 (R06039, EC 2.4.1.152, 2.4.1.65). Catalysed by galactoside 3(4)-fucosyltransferase 3: 104275898; 4-galactosyl-N-acetylglucosaminide 3-alpha-L-fucosyltransferase: FUT9.
* (Gal)4 (Glc)1 (GlcNAc)3 (LFuc)1 (Cer)1 => (Gal)4 (Glc)1 (GlcNAc)3 (LFuc)2 (Cer)1. GDP-L-fucose + G00084 <=> GDP + G00085 (R06222, EC 2.4.1.152, 2.4.1.65). Catalysed by galactoside 3(4)-fucosyltransferase 3: 104275898; 4-galactosyl-N-acetylglucosaminide 3-alpha-L-fucosyltransferase: FUT9.
* (Gal)4 (Glc)1 (GlcNAc)3 (LFuc)2 (Cer)1 => (Gal)4 (Glc)1 (GlcNAc)3 (LFuc)3 (Cer)1. GDP-L-fucose + G00085 <=> GDP + G00086 (R06224, EC 2.4.1.152, 2.4.1.65). Catalysed by galactoside 3(4)-fucosyltransferase 3: 104275898; 4-galactosyl-N-acetylglucosaminide 3-alpha-L-fucosyltransferase: FUT9.
* (Gal)4 (GalNAc)1 (Glc)1 (GlcNAc)2 (LFuc)2 (Cer)1 => Type IIIAb. UDP-N-acetyl-D-galactosamine + G00074 <=> UDP + Type IIIAb (R06191, EC 2.4.1.40). Catalysed by histo-blood group ABO system transferase: 104272769.

Modules complete in this genome
* Glycosphingolipid biosynthesis, lacto-series, LacCer => Lc4Cer (M00070)
* Glycosphingolipid biosynthesis, neolacto-series, LacCer => nLc4Cer (M00071)
